1,4-dihydroxy-2-naphthoate biosynthesis in Clostridium drakei

Class: Quinol/quinone metabolism. Proteins placed by automatic annotation (unreviewed entries).

Other members. Genes: B9W14_09570 (A0A2U8DPK7)
